Clusters of the STRING functional association network
Organism: Capsicum annuum

Mixed, incl. Receptor-like protein RLP12/44/30/35, and Receptor-like protein 23-like: T459_34897, T459_34320, T459_21120, T459_22345, T459_13724, T459_15511, T459_12819, T459_04229
Mixed, incl. Leucine-rich repeats, typical (most populated) subfamily, and Receptor-like protein 23-like: T459_34766, T459_33062, T459_30945, T459_20151, T459_12300
Mixed, incl. Leucine Rich Repeat, and Structural constituent of cell wall: T459_19433, T459_32965, T459_35078, T459_34896, T459_34745, T459_34690, T459_33517, T459_32981, T459_32524, T459_32549, T459_29769, T459_31546, T459_25618, T459_22769, T459_24177, T459_24176, T459_19153, T459_15976, T459_16212, T459_15515, T459_15518, T459_11283, T459_11268, T459_11360, T459_11475, T459_11490, T459_11468, T459_05381, T459_05424, T459_06240, T459_02183, T459_03333, T459_03336
Mixed, incl. Structural constituent of cell wall, and Receptor-like protein 23-like: T459_32965, T459_35078, T459_34896, T459_34690, T459_33517, T459_32981, T459_32524, T459_32549, T459_29769, T459_31546, T459_25618, T459_24177, T459_24176, T459_19153, T459_15976, T459_16212, T459_15518, T459_11283, T459_11360, T459_11475, T459_05381, T459_05424, T459_06240, T459_03333, T459_03336
Mixed, incl. Structural constituent of cell wall, and Receptor-like protein 23-like: T459_32965, T459_35078, T459_34896, T459_34690, T459_33517, T459_32981, T459_32524, T459_32549, T459_29769, T459_25618, T459_24177, T459_24176, T459_19153, T459_16212, T459_15518, T459_11283, T459_11360, T459_05381, T459_05424, T459_03333
Mostly uncharacterized, incl. Structural constituent of cell wall, and Retrotransposon gag domain: T459_32965, T459_35078, T459_34896, T459_33517, T459_32524, T459_25618, T459_24176, T459_19153, T459_16212, T459_11360, T459_05381, T459_05424, T459_03333
Mixed, incl. Structural constituent of cell wall, and Retrotransposon gag domain: T459_35078, T459_34896, T459_25618, T459_24176, T459_05381
Mixed, incl. Structural constituent of cell wall, and Leucine Rich repeat: T459_32981, T459_32549, T459_29769, T459_24177, T459_15518, T459_11283
Receptor-like protein 23-like, and Leucine Rich Repeat: T459_31546, T459_15976, T459_11475, T459_06240, T459_03336
Mixed, incl. Transcription factor LUX/BOA-like, and Response to symbiont: T459_26975, T459_32564, T459_16156, T459_21122, T459_13812
C-JID domain, and Leucine Rich repeat: T459_29128, T459_29481, T459_31169, T459_23847, T459_01004
Mixed, incl. Leucine rich repeat 4, and Receptor-like protein 23-like: T459_34898, T459_31467, T459_31469, T459_15512, T459_11292, T459_03916
Mostly uncharacterized, incl. Leucine-rich repeats, typical (most populated) subfamily, and AAA domain: T459_04490, T459_35005, T459_29162, T459_30956, T459_31530, T459_27433, T459_24363, T459_24364, T459_24374, T459_24376, T459_18851, T459_13637, T459_11141, T459_11219, T459_11273, T459_06238, T459_06412
Mostly uncharacterized, incl. AAA domain, and Leucine-rich repeats, typical (most populated) subfamily: T459_04490, T459_35005, T459_29162, T459_30956, T459_31530, T459_24363, T459_24364, T459_24374, T459_11141, T459_11219, T459_11273, T459_06412
Leucine Rich Repeat, and ADP binding: T459_35005, T459_30956, T459_24374, T459_11219, T459_11273
ClpA/B, conserved site 1, and ClpA/B, conserved site 2: T459_30405, T459_30407, T459_30406, T459_30476, T459_10362
Mixed, incl. Leucine-rich repeats, typical (most populated) subfamily, and Rx, N-terminal: T459_27433, T459_24376, T459_18851, T459_13637, T459_06238
Mixed, incl. Receptor-like protein RLP12/44/30/35, and Detection of hormone stimulus: T459_32540, T459_32525, T459_11171, T459_11470, T459_11933, T459_03923
Mixed, incl. Detection of hormone stimulus, and Receptor-like protein 23-like: T459_34323, T459_15514, T459_11306, T459_03344, T459_03924, T459_03988
Mixed, incl. Disease resistance protein, RPW8-like, and Leucine-rich repeats, typical (most populated) subfamily: RGA1, T459_32969, T459_32979, T459_32368, T459_31920, T459_31684, T459_29366, T459_20379, T459_13733, T459_11328
Mixed, incl. Leucine-rich repeats, typical (most populated) subfamily, and Leucine Rich repeat: T459_32969, T459_32979, T459_32368, T459_13733, T459_11328
Mixed, incl. DDE transposase retroviral integrase sub-family, and Leucine-rich repeats, typical (most populated) subfamily: T459_31293, T459_22308, T459_13727, T459_11479, T459_11483
Leucine Rich Repeat, and Leucine rich repeat: T459_35007, T459_34764, T459_32527, T459_29458, T459_21123, T459_19231, T459_11185, T459_11195, T459_11224, T459_11290, T459_11286, T459_11415, T459_11424, T459_11573, T459_03926
Leucine Rich Repeat, and Leucine-rich repeat: T459_35007, T459_32527, T459_29458, T459_11185, T459_11195, T459_11290, T459_11286, T459_11573
Mixed, incl. Leucine rich repeat 4, and Leucine-rich repeat-containing N-terminal, plant-type: T459_32226, T459_13328, T459_33988, T459_33839, T459_31601, T459_06411
Splicing factor Cactin, C-terminal, and Ribosomal L18 of archaea, bacteria, mitoch. and chloroplast: T459_34099, T459_27261, T459_25833, T459_26363, T459_14890
Mixed, incl. Receptor serine/threonine kinase binding, and TNFR/NGFR cysteine-rich region: T459_02829, T459_33202, T459_30320, T459_08765, T459_02944, T459_27659, T459_27658, T459_27848, T459_28050, T459_25627, T459_11599, T459_12078, T459_13410, T459_00835, T459_04031
Receptor serine/threonine kinase binding, and Serine/threonine phosphatases, family 2C, catalytic domain: T459_02829, T459_30320, T459_27659, T459_27658, T459_28050, T459_12078, T459_00835, T459_04031
Mixed, incl. Toll - interleukin 1 - resistance, and RPM1-interacting protein 4/NOI4: T459_06473, T459_32940, T459_15611, T459_34432, T459_31841, T459_31626, T459_31624, T459_29132, T459_29131, T459_29365, T459_29566, T459_30879, T459_30866, T459_31026, T459_31281, T459_27426, T459_28772, T459_22475, T459_22702, T459_23406, T459_24370, T459_24487, T459_21194, T459_18933, T459_20030, T459_18342, T459_15516, T459_11896, T459_11888, T459_12140, PR-protein-5, T459_05986, T459_03647, T459_03672, T459_03718, T459_03702, T459_03813, T459_03862, T459_04054, T459_04063, T459_04057
Mixed, incl. Toll - interleukin 1 - resistance, and RPM1-interacting protein 4/NOI4: T459_06473, T459_32940, T459_15611, T459_31841, T459_29132, T459_29131, T459_29365, T459_29566, T459_30879, T459_30866, T459_31026, T459_31281, T459_27426, T459_28772, T459_22475, T459_22702, T459_23406, T459_24370, T459_24487, T459_21194, T459_18933, T459_20030, T459_18342, T459_11896, T459_12140, PR-protein-5, T459_05986, T459_03647, T459_03672, T459_03718, T459_03702, T459_03813, T459_03862, T459_04054, T459_04063, T459_04057
Mixed, incl. Toll - interleukin 1 - resistance, and Peptide hormone binding: T459_06473, T459_32940, T459_31841, T459_29132, T459_29131, T459_29566, T459_30879, T459_30866, T459_31026, T459_27426, T459_24487, T459_21194, T459_18933, T459_20030, T459_11896, PR-protein-5, T459_03647, T459_03813, T459_03862
Mixed, incl. C-JID domain, and Peptide hormone binding: T459_06473, T459_31841, T459_29132, T459_29131, T459_29566, T459_30879, T459_30866, T459_31026, T459_27426, T459_21194, T459_11896, PR-protein-5, T459_03647, T459_03813
Mixed, incl. Peptide hormone binding, and C-JID domain: T459_06473, T459_29131, T459_29566, T459_31026, T459_27426, T459_11896, PR-protein-5
Chaperonin-mediated protein folding: TCP, T459_21141, T459_24290, T459_27240, T459_02710, T459_13121, T459_19369, T459_35422, T459_34871, T459_27719, T459_27717, T459_27718, T459_28681, T459_26645, T459_23395, T459_22177, T459_22219, T459_22220, T459_22218, T459_20191, T459_15654, T459_16624, T459_17148, T459_18100, T459_18190, T459_14492, T459_14493, T459_15178, T459_10738, T459_04204, T459_03291
C-JID domain, and Receptor-like protein 23-like: T459_29132, T459_30879, T459_30866, T459_21194, T459_03647
Mixed, incl. RPM1-interacting protein 4/NOI4, and AtDRB-like, second double-stranded RNA binding domain, plant: T459_15611, T459_29365, T459_31281, T459_28772, T459_22475, T459_22702, T459_23406, T459_24370, T459_18342, T459_12140, T459_03672, T459_03718, T459_03702, T459_04054, T459_04063
Chaperonin-containing T-complex: TCP, T459_02710, T459_13121, T459_34871, T459_27719, T459_27717, T459_27718, T459_28681, T459_26645, T459_17148, T459_18100, T459_18190, T459_14492, T459_14493, T459_10738, T459_04204, T459_03291
Mixed, incl. AtDRB-like, second double-stranded RNA binding domain, plant, and Permuted single zf-CXXC unit: T459_15611, T459_28772, T459_22475, T459_24370, T459_12140, T459_04054
RPM1-interacting protein 4/NOI4, and Plant-pathogen interaction: T459_29365, T459_31281, T459_23406, T459_18342, T459_03718
Mixed, incl. ADP binding: T459_34432, T459_31626, T459_31624, T459_15516, T459_11888
